Pathway: Notch signaling pathway - Drosophila persimilis
KEGG pathway dpe04330
Organism: Drosophila persimilis (Eukaryotes > Animals > Insects > Diptera)
Projected from a reference pathway through KEGG orthologs, so not all of it need apply to this organism.
Class: Environmental Information Processing > Signal transduction

Interactions and regulation (reference wiring, genes placed by orthology):
- 6604426 [FNG] activates and inhibits N.
- N activates dx.
- N is linked to Su(H) via Notch intracellular domain.
- Su(H) binds Bx42.
- Su(H) induces expression of Hey.
- Delta activates N.
- Ser activates and inhibits N.
- Tace activates N.
- numb inhibits N.
- The complex of aph-1 + Psn + pen-2 + Nct activates N.
- The complex of nej/Gcn5 + mam activates Su(H).
- dsh inhibits N.
- spen inhibits Su(H).
- The complex of HDAC1/113566908 [HDAC1_2]/6604642 [HDAC1_2] + CtBP + H/113565962 [HAIRLESS] inhibits Su(H).
- The complex of HDAC1/113566908 [HDAC1_2]/6604642 [HDAC1_2] + gro + H/113565962 [HAIRLESS] inhibits Su(H).
- The complex of HDAC1/113566908 [HDAC1_2]/6604642 [HDAC1_2] + 6601515 [CIR] inhibits Su(H).
- Atx-1 inhibits Su(H).

Genes:
- Delta (6594106): neurogenic locus protein delta [K06051]
- Ser (6587390): protein serrate [K06052]
- 6604426: fringe glycosyltransferase [K05948; EC 2.4.1.222]
- N (6598467): neurogenic locus Notch protein [K02599]
- Su(H) (6593746): suppressor of hairless protein isoform X1 [K06053]
- Hey (6590127): hairy/enhancer-of-split related with YRPW motif protein [K09091]
- dsh (6599166): segment polarity protein dishevelled [K02353]
- numb (6593998): protein numb isoform X1 [K06057]
- dx (6596895): protein deltex [K06058; EC 2.3.2.27]
- Tace (6594801): ADAM 17-like protease isoform X1 [K06059; EC 3.4.24.86]
- Psn (6601922): presenilin homolog isoform X2 [K04505; EC 3.4.23.-]
- pen-2 (6592867): gamma-secretase subunit pen-2 [K06170]
- Nct (6595079): nicastrin isoform X2 [K06171]
- aph-1 (6596492): gamma-secretase subunit Aph-1 [K06172]
- mam (6592597): neurogenic protein mastermind [K06061]
- nej (6597874): CREB-binding protein isoform X1 [K04498; EC 2.3.1.48]
- Gcn5 (6596231): histone acetyltransferase KAT2A [K06062; EC 2.3.1.48]
- Bx42 (6597339): puff-specific protein Bx42 [K06063]
- H (6598690): protein hairless isoform X2 [K06064]
- 113565962: LOW QUALITY PROTEIN: protein hairless-like [K06064]
- CtBP (6587238): C-terminal-binding protein isoform X5 [K04496; EC 1.1.1.428]
- gro (6591680): protein groucho isoform X1 [K04497]
- 6601515: corepressor interacting with RBPJ 1 [K06066]
- spen (6593312): protein split ends [K25100]
- HDAC1 (6604592): histone deacetylase Rpd3 isoform X1 [K06067; EC 3.5.1.98]
- 113566908: histone deacetylase Rpd3-like isoform X1 [K06067; EC 3.5.1.98]
- 6604642: histone deacetylase Rpd3 isoform X1 [K06067; EC 3.5.1.98]
- Atx-1 (113566672): ataxin-1 isoform X1 [K23616]
